# Phosphotransferase system (PTS) - Ponticoccus alexandrii
KEGG pathway palx02060
Organism: Ponticoccus alexandrii (Prokaryotes > Bacteria > Alphaproteobacteria > Ponticoccus)
Derived from the reference map by orthology, which does not show that the pathway is active here.
Class: Environmental Information Processing > Membrane transport

[Interactions and regulation (reference wiring, genes placed by orthology)]
  Key: -> activation, -| inhibition, => induced expression, =| repressed expression, --- binding, -+- dissociation, ..> indirect effect, -/- lost interaction, ... state change.
  GQA70_01850 [ptsH] -> GQA70_01845 [manXa] (phosphorylation)
  GQA70_01845 [manXa] is linked to D-Mannose 6-phosphate (relation type not given)
  D-Mannose is linked to GQA70_01845 [manXa] (relation type not given)
  Nitrogen is linked to GQA70_00995 [ptsN] (relation type not given)

[Genes]
  GQA70_01850: HPr family phosphocarrier protein [K02784]
  GQA70_01845: PTS fructose transporter subunit IIA [K02793; EC 2.7.1.191]
  ptsP (GQA70_05805): phosphoenolpyruvate--protein phosphotransferase [K08484; EC 2.7.3.9]
  GQA70_00995: PTS transporter subunit EIIA [K02806; EC 2.7.1.-]
